D-gluconate degradation in Fonsecaea monophora

Class: Carbohydrate acid metabolism. Proteins placed by automatic annotation (unreviewed entries).

Member: gluconokinase (EC 2.7.1.12). Genes: AYO21_11634 (A0A177ERE8), AYO21_09037 (A0A177EXH0), AYO21_04115 (A0A177FD66)
  D-gluconate + ATP = 6-phospho-D-gluconate + ADP + H(+) [RHEA:19433]
